Pathway: Glyoxylate and dicarboxylate metabolism - Colias croceus (clouded yellow)
KEGG pathway ccrc00630
Organism: Colias croceus (clouded yellow) (Eukaryotes > Animals > Insects > Lepidoptera)
Projected from a reference pathway through KEGG orthologs, so not all of it need apply to this organism.
Class: Metabolism > Carbohydrate metabolism

Photorespiration (module M00532, partly present)
1) D-Ribulose 1,5-bisphosphate => 2-Phosphoglycolate + 3-Phospho-D-glycerate. Reaction R03140. No gene is listed for this step.
2) 2-Phosphoglycolate => Glycolate. 2-Phosphoglycolate + H2O <=> Glycolate + Orthophosphate (R01334, EC 3.1.3.18). Catalysed by phosphoglycolate phosphatase: 123694644.
3) Glycolate + Oxygen <=> Glyoxylate + Hydrogen peroxide (R00475, EC 1.1.3.15). Catalysed by (S)-2-hydroxy-acid oxidase: Hao (123704776).
4) Hydrogen peroxide => Oxygen. 2 Hydrogen peroxide <=> Oxygen + 2 H2O (R00009, EC 1.11.1.6). Catalysed by catalase: 123692525, 123692610, 123692613, 123692614, 123698249, 123698251, 123703684, 123703722, 123704266, 123704268, Cat (123705264).
5) From the product of step 3: Glyoxylate + L-Glutamate => 2-Oxoglutarate + Glycine. Glycine + 2-Oxoglutarate <=> Glyoxylate + L-Glutamate (R00372, EC 2.6.1.44). Catalysed by alanine-glyoxylate transaminase / (R)-3-amino-2-methylpropionate-pyruvate transaminase: 123694349; alanine-glyoxylate transaminase / serine-glyoxylate transaminase / serine-pyruvate transaminase: Agxt (123696440).
  Alternative to step 5: Glyoxylate => Glycine. L-Alanine + Glyoxylate <=> Pyruvate + Glycine (R00369, EC 2.6.1.44). Catalysed by alanine-glyoxylate transaminase / (R)-3-amino-2-methylpropionate-pyruvate transaminase: 123694349; alanine-glyoxylate transaminase / serine-glyoxylate transaminase / serine-pyruvate transaminase: Agxt.
6) Glycine => L-Serine. 5,10-Methylenetetrahydrofolate + Glycine + H2O <=> Tetrahydrofolate + L-Serine (R00945, EC 2.1.2.1). Catalysed by glycine hydroxymethyltransferase: Shmt (123695870).
7) L-Serine + Glyoxylate <=> Hydroxypyruvate + Glycine (R00588, EC 2.6.1.45). Catalysed by alanine-glyoxylate transaminase / serine-glyoxylate transaminase / serine-pyruvate transaminase: Agxt.
8) Hydroxypyruvate => D-Glycerate. D-Glycerate + NAD+ <=> Hydroxypyruvate + NADH + H+ (R01388, EC 1.1.1.81). Catalysed by glyoxylate/hydroxypyruvate reductase: 123697799, 123697804. Alternatively: D-Glycerate + NADP+ <=> Hydroxypyruvate + NADPH + H+ (R01392, EC 1.1.1.79, 1.1.1.81). Catalysed by glyoxylate/hydroxypyruvate reductase: 123697799, 123697804.
9) D-Glycerate => 3-Phospho-D-glycerate. Reaction R01514. No gene is listed for this step.
10) From the product of step 7: Glycine => Ammonia. Glycine + Tetrahydrofolate + NAD+ <=> 5,10-Methylenetetrahydrofolate + Ammonia + CO2 + NADH + H+ (R01221, EC 1.4.1.27). Catalysed by glycine cleavage system P protein (glycine dehydrogenase): 123692428; dihydrolipoyl dehydrogenase: DLDH (123692349); glycine cleavage system T protein (aminomethyltransferase): 123700827; glycine cleavage system H protein: 123694343, 123705388.

Glyoxylate cycle (module M00012, partly present)
1) Acetyl-CoA + Oxaloacetate <=> Citrate. Citrate + CoA <=> Acetyl-CoA + H2O + Oxaloacetate (R00351, EC 2.3.3.1). Catalysed by citrate synthase: kdn (123705595).
2) Citrate <=> cis-Aconitate. Citrate <=> cis-Aconitate + H2O (R01325, EC 4.2.1.3). Catalysed by aconitate hydratase: mAcon1 (123695393), 123704643.
3) cis-Aconitate <=> Isocitrate. Isocitrate <=> cis-Aconitate + H2O (R01900, EC 4.2.1.3). Catalysed by aconitate hydratase: mAcon1, 123704643.
4) Isocitrate => Glyoxylate. Reaction R00479. No gene is listed for this step.
5) Acetyl-CoA + Glyoxylate => (S)-Malate. Reaction R00472 or R00473 then R10612. No gene is listed for this step.
6) (S)-Malate <=> Oxaloacetate. (S)-Malate + NAD+ <=> Oxaloacetate + NADH + H+ (R00342, EC 1.1.1.37). Catalysed by malate dehydrogenase: Mdh1 (123693935); malate dehydrogenase: 123696316, Mdh2 (123700130).

Further reactions
  Acetyl-CoA => Acetoacetyl-CoA. 2 Acetyl-CoA <=> CoA + Acetoacetyl-CoA (R00238, EC 2.3.1.9). Catalysed by acetyl-CoA C-acetyltransferase: Acat1 (123697006), 123700077, 123700078.
  Glycolate <=> Glyoxylate. Glycolate + NADP+ <=> Glyoxylate + NADPH + H+ (R00465, EC 1.1.1.79). Catalysed by glyoxylate/hydroxypyruvate reductase: 123697799, 123697804.
  L-Glutamate => L-Glutamine. ATP + L-Glutamate + Ammonia <=> ADP + Orthophosphate + L-Glutamine (R00253, EC 6.3.1.2). Catalysed by glutamine synthetase: 123691405, 123691406, 123692852, 123705001, 123705597.
  Hydroxypyruvate <=> 2-Hydroxy-3-oxopropanoate (R01394, EC 5.3.1.22). Catalysed by hydroxypyruvate isomerase: Gip (123700721).
  D-Glycerate => 2-Phospho-D-glycerate. D-Glycerate + ATP <=> 2-Phospho-D-glycerate + ADP (R08572, EC 2.7.1.165). Catalysed by glycerate 2-kinase: 123702941.
  Acetate => Acetyl-CoA. ATP + Acetate + CoA <=> AMP + Diphosphate + Acetyl-CoA (R00235, EC 6.2.1.1). Catalysed by acetyl-CoA synthetase: AcCoAS (123705618).
  N-Formylderivatives => Formate. L-Formylkynurenine + H2O <=> Formate + L-Kynurenine (R01959, EC 3.5.1.9). Catalysed by arylformamidase: 123705653.

Compounds on the reference map, across all species
Oxygen; CO2; Ammonia; Pyruvate; Acetyl-CoA; L-Glutamate; 2-Oxoglutarate; Hydrogen peroxide; Acetate; Oxaloacetate; Glycine; Succinate; Glyoxylate; Formate; L-Glutamine; L-Serine; Succinyl-CoA; Propanoyl-CoA; Glycerone phosphate; Butanoyl-CoA; (S)-Malate; Citrate; Glycolate; Hydroxypyruvate; 3-Phospho-D-glycerate; Oxalate; D-Glycerate; Glycolaldehyde; Isocitrate; Oxalyl-CoA; Acetoacetyl-CoA; cis-Aconitate; meso-Tartaric acid; 2-Phospho-D-glycerate; (S)-Methylmalonyl-CoA; Formyl-CoA; Crotonoyl-CoA; Pentanoyl-CoA; (R,R)-Tartaric acid; Dihydroxyfumarate; 2-Phosphoglycolate; 4-Hydroxy-2-oxoglutarate; 2-Hydroxy-3-oxopropanoate; D-Ribulose 1,5-bisphosphate; (R)-Methylmalonyl-CoA; Ethylene glycol; Mesaconate; 3-Ethylmalate; 3-Oxalomalate; 3-Propylmalate; Formyl phosphate; 2-Hydroxy-3-oxoadipate; 2-Hydroxy-3-oxosuccinate; trans-2,3-Epoxysuccinate; (R)-3-Hydroxybutanoyl-CoA; L-threo-3-Methylaspartate; L-Malyl-CoA; L-erythro-3-Methylmalyl-CoA; 2-Methylfumaryl-CoA; N-Formylderivatives; (2S)-Ethylmalonyl-CoA; (2S)-Methylsuccinyl-CoA; (2R)-Ethylmalonyl-CoA; D-Ribulose 1-phosphate

Modules complete in this genome
  Glycine cleavage system (M00621)

Related pathways
  Glycolysis / Gluconeogenesis; Citrate cycle (TCA cycle); Pentose phosphate pathway; Ascorbate and aldarate metabolism; Fatty acid degradation; Purine metabolism; Alanine, aspartate and glutamate metabolism; Glycine, serine and threonine metabolism; Pyruvate metabolism; Vitamin B6 metabolism; Nitrogen metabolism
